A KEGG organism pathway
Organism: Pteropus vampyrus (large flying fox) (Eukaryotes > Animals > Mammals > Chiroptera)
The steps and any description are KEGG's general ones. This genome's genes are matched to them by orthology.

Interactions and regulation (reference wiring, genes placed by orthology):
- Key: -> activation, -| inhibition, => induced expression, =| repressed expression, --- binding, -+- dissociation, ..> indirect effect, -/- lost interaction, ... state change.
- L-Leucine -| SESN2
- SESN2 -| MIOS group (MIOS, SEH1L, WDR24, WDR59, SEC13)
- MIOS group -| DEPDC5/NPRL2/NPRL3
- DEPDC5/NPRL2/NPRL3 -| RRAGA/RRAGB
- RRAGA/RRAGB --- RRAGD/RRAGC
- L-Arginine -| 105300915 [CASTOR1]/105300951 [CASTOR1]
- 105300915 [CASTOR1]/105300951 [CASTOR1] -| MIOS group
- 105300915 [CASTOR1]/105300951 [CASTOR1] --- CASTOR2
- SLC7A5 --- SLC3A2
- AMP -> PRKAA2/PRKAA1
- PRKAA2/PRKAA1 -> the complex of TSC1/TSC2 + 105293959 [TBC1D7] (phosphorylation)
- PRKAA2/PRKAA1 -| MTOR (phosphorylation)
- the complex of TSC1/TSC2 + 105293959 [TBC1D7] -| RHEB
- RHEB -> MTOR
- MTOR --- MLST8; TELO2; RPTOR; TTI1
- MTOR -> CLIP1; 105303564 [GRB10]; LPIN2/LPIN1/LPIN3; RPS6KB1/RPS6KB2 (phosphorylation)
- MTOR -| ULK1/ULK2; EIF4EBP1 (phosphorylation)
- TELO2 --- TTI1
- EIF4EBP1 -| EIF4E/EIF4E1B/EIF4E2
- RPS6KB1/RPS6KB2 -> EIF4B; RPS6 (phosphorylation)
- the complex of STK11 + STRADA/STRADB + CAB39L/CAB39 -> PRKAA2/PRKAA1 (phosphorylation)
- 105299369 [SLC38A9]/105305812 [SLC38A9] -> LAMTOR1 group (LAMTOR1, LAMTOR2, LAMTOR3, LAMTOR4, LAMTOR5)
- LAMTOR1 group -> the complex of RRAGA/RRAGB + RRAGD/RRAGC
- the complex of RRAGA/RRAGB + RRAGD/RRAGC -> MTOR
- ATP6V1A group (ATP6V1A, ATP6V1B1, ATP6V1B2, ATP6V1C2, ATP6V1C1, ATP6V1D, ATP6V1E2, ATP6V1E1, ATP6V1F, ATP6V1G1, ATP6V1G3, ATP6V1G2, ATP6V1H) -> LAMTOR1 group
- FNIP1/FNIP2 --- FLCN
- the complex of FLCN + FNIP1/FNIP2 -> the complex of RRAGA/RRAGB + RRAGD/RRAGC
- SKP2 -| RRAGA/RRAGB (ubiquitination)
- RNF152 -| RRAGA/RRAGB (ubiquitination)
- WNT1 group (WNT1, WNT2B, WNT2, WNT3A, WNT3, WNT4, WNT5B, WNT5A, WNT6, WNT7A, WNT7B, WNT8A, WNT8B, WNT9A, WNT9B, WNT10A, WNT10B, WNT11, WNT16) -> the complex of FZD1 group (FZD1, FZD7, FZD2, FZD3, FZD4, FZD5, FZD8, FZD6, FZD10, FZD9) + LRP6/LRP5
- the complex of FZD1 group + LRP6/LRP5 -> DVL2/DVL1/DVL3
- DVL2/DVL1/DVL3 -| GSK3B
- GSK3B -> the complex of TSC1/TSC2 + 105293959 [TBC1D7] (phosphorylation)
- TNF -> TNFRSF1A
- TNFRSF1A -> IKBKB
- IKBKB -| the complex of TSC1/TSC2 + 105293959 [TBC1D7] (phosphorylation)
- FZD1 group --- LRP6/LRP5
- DDIT4 -> the complex of TSC1/TSC2 + 105293959 [TBC1D7]
- 105292254 [DEPTOR] -| MTOR
- PTEN -| Phosphatidylinositol-3,4,5-trisphosphate (phosphorylation)
- Phosphatidylinositol-3,4,5-trisphosphate -> PDPK1
- PDPK1 -> AKT3/AKT1/105300159 [AKT] (phosphorylation)
- AKT3/AKT1/105300159 [AKT] -> CHUK
- AKT3/AKT1/105300159 [AKT] -| AKT1S1; the complex of TSC1/TSC2 + 105293959 [TBC1D7] (phosphorylation)
- AKT1S1 -| RPTOR; MTOR
- CHUK -> MTOR (phosphorylation)
- MTOR --- RICTOR
- MTOR -> RHOA; PRKCA/PRKCG/105308818 [PRKCB]; 105289483 [SGK1] (phosphorylation)
- RICTOR --- MAPKAP1; PRR5L/PRR5
- IGF1 -> IGF1R/INSR
- IGF1R/INSR -> GRB2; IRS1
- GRB2 -> SOS1/SOS2
- SOS1/SOS2 -> HRAS/KRAS/NRAS
- HRAS/KRAS/NRAS -> BRAF/RAF1
- BRAF/RAF1 -> MAP2K1/MAP2K2 (phosphorylation)
- MAP2K1/MAP2K2 -> MAPK1/MAPK3 (phosphorylation)
- MAPK1/MAPK3 -> RPS6KA1 group (RPS6KA1, RPS6KA6, RPS6KA3, 105307369 [RPS6KA]) (phosphorylation)
- MAPK1/MAPK3 -| the complex of TSC1/TSC2 + 105293959 [TBC1D7] (phosphorylation)
- RPS6KA1 group -| the complex of TSC1/TSC2 + 105293959 [TBC1D7] (phosphorylation)
- IRS1 -> PIK3CD group (PIK3CD, PIK3CA, PIK3CB, PIK3R2, PIK3R1, 105297140 [PIK3R1_2_3]) (phosphorylation)
- PIK3CD group -> Phosphatidylinositol-3,4,5-trisphosphate
- PIK3CD group -> MTOR (phosphorylation)
- 105303564 [GRB10] -| IGF1R/INSR
- RPS6KB1/RPS6KB2 -| IRS1 (phosphorylation)

Genes:
- DDIT4 (105288832): DNA damage-inducible transcript 4 protein [K08270]
- CLIP1 (105289187): CAP-Gly domain-containing linker protein 1 isoform X4 [K10421]
- MAPK1 (105289326): mitogen-activated protein kinase 1 isoform X2 [K04371; EC 2.7.11.24]
- 105289483: serine/threonine-protein kinase Sgk1 isoform X1 [K13302; EC 2.7.11.1]
- EIF4E (105289536): eukaryotic translation initiation factor 4E [K03259]
- PRR5L (105289980): proline-rich protein 5-like isoform X1 [K20411]
- WNT16 (105290156): protein Wnt-16 [K01558]
- ATP6V1F (105290186): V-type proton ATPase subunit F [K02151]
- IGF1R (105290270): insulin-like growth factor 1 receptor [K05087; EC 2.7.10.1]
- WNT4 (105290434): protein Wnt-4 [K00408]
- RPS6KA1 (105290495): ribosomal protein S6 kinase alpha-1 isoform X1 [K04373; EC 2.7.11.1]
- SESN2 (105290528): sestrin-2 [K20394]
- WNT10A (105291051): protein Wnt-10a [K01357]
- WNT6 (105291052): protein Wnt-6 isoform X2 [K00445]
- FLCN (105291339): folliculin isoform X2 [K09594]
- ULK2 (105291380): serine/threonine-protein kinase ULK2 [K08269; EC 2.7.11.1]
- ATP6V1H (105291392): V-type proton ATPase subunit H isoform X1 [K02144]
- FZD3 (105291512): frizzled-3 isoform X1 [K02329]
- BRAF (105291659): serine/threonine-protein kinase B-raf isoform X1 [K04365; EC 2.7.11.1]
- DVL2 (105291733): segment polarity protein dishevelled homolog DVL-2 isoform X1 [K02353]
- 105292254: DEP domain-containing mTOR-interacting protein-like [K20402]
- LPIN2 (105292299): phosphatidate phosphatase LPIN2 isoform X2 [K15728; EC 3.1.3.4]
- ATP6V1G1 (105292645): V-type proton ATPase subunit G 1 [K02152]
- RNF152 (105292721): E3 ubiquitin-protein ligase RNF152 [K15705; EC 2.3.2.27]
- RPS6KA6 (105292768): ribosomal protein S6 kinase alpha-6 [K04373; EC 2.7.11.1]
- ATP6V1E2 (105292922): V-type proton ATPase subunit E 2 [K02150]
- SOS1 (105292949): son of sevenless homolog 1 isoform X1 [K03099]
- LAMTOR3 (105293038): ragulator complex protein LAMTOR3 [K04370]
- PTEN (105293112): phosphatidylinositol 3,4,5-trisphosphate 3-phosphatase and dual-specificity protein phosphatase PTEN isoform X2 [K01110; EC 3.1.3.16, 3.1.3.48, 3.1.3.67]
- GRB2 (105293353): growth factor receptor-bound protein 2 isoform X1 [K04364]
- FNIP1 (105293537): folliculin-interacting protein 1 isoform X1 [K20400]
- WNT8A (105293607): protein Wnt-8a [K00714]
- EIF4E1B (105293632): eukaryotic translation initiation factor 4E type 1B isoform X1 [K03259]
- 105293959: TBC1 domain family member 7 isoform X1 [K20396]
- RPS6KA3 (105294032): ribosomal protein S6 kinase alpha-3 isoform X3 [K04373; EC 2.7.11.1]
- KRAS (105294059): GTPase KRas isoform X2 [K07827]
- MIOS (105294119): GATOR complex protein MIOS isoform X1 [K20407]
- FZD4 (105294187): frizzled-4 [K02354]
- MTOR (105294429): serine/threonine-protein kinase mTOR [K07203; EC 2.7.11.1]
- FNIP2 (105294499): folliculin-interacting protein 2 [K20401]
- FZD1 (105294552): frizzled-1 [K02432]
- IRS1 (105294748): insulin receptor substrate 1 [K16172]
- MAPKAP1 (105294855): target of rapamycin complex 2 subunit MAPKAP1 isoform X1 [K20410]
- WNT7A (105294978): protein Wnt-7a [K00572]
- NPRL2 (105295141): GATOR complex protein NPRL2 isoform X2 [K20405]
- ATP6V1C2 (105295447): LOW QUALITY PROTEIN: V-type proton ATPase subunit C 2 [K02148]
- LPIN1 (105295464): phosphatidate phosphatase LPIN1 [K15728; EC 3.1.3.4]
- RRAGA (105295591): ras-related GTP-binding protein A [K16185]
- RPS6 (105295596): 40S ribosomal protein S6 [K02991]
- ATP6V1B1 (105295753): V-type proton ATPase subunit B, kidney isoform [K02147]
- TNFRSF1A (105295979): tumor necrosis factor receptor superfamily member 1A [K03158]
- LAMTOR2 (105296351): ragulator complex protein LAMTOR2 [K20398]
- LPIN3 (105296504): phosphatidate phosphatase LPIN3 isoform X1 [K15728; EC 3.1.3.4]
- TTI1 (105296514): TELO2-interacting protein 1 homolog [K20403]
- NRAS (105296550): GTPase NRas isoform X1 [K07828]
- ATP6V1B2 (105296552): V-type proton ATPase subunit B, brain isoform [K02147]
- PIK3R2 (105296605): phosphatidylinositol 3-kinase regulatory subunit beta [K02649]
- CASTOR2 (105296715): cytosolic arginine sensor for mTORC1 subunit 2 [K23081]
- WNT2B (105296814): protein Wnt-2b isoform X1 [K00182]
- ATP6V1G3 (105296889): V-type proton ATPase subunit G 3 [K02152]
- RRAGD (105296976): ras-related GTP-binding protein D isoform X1 [K16186]
- LAMTOR5 (105297046): ragulator complex protein LAMTOR5 [K16344]
- 105297140: phosphatidylinositol 3-kinase regulatory subunit gamma isoform X1 [K02649]
- ATP6V1E1 (105297242): V-type proton ATPase subunit E 1 [K02150]
- WNT5B (105297256): protein Wnt-5b isoform X1 [K00444]
- WNT10B (105297527): protein Wnt-10b [K01357]
- WNT1 (105297529): proto-oncogene Wnt-1 [K03209]
- WNT11 (105297627): protein Wnt-11 [K01384]
- PRKCA (105297702): protein kinase C alpha type isoform X1 [K02677; EC 2.7.11.13]
- STRADA (105297729): STE20-related kinase adapter protein alpha isoform X4 [K08271]
- SLC3A2 (105297822): 4F2 cell-surface antigen heavy chain [K06519]
- FZD7 (105298116): frizzled-7 [K02432]
- STRADB (105298123): STE20-related kinase adapter protein beta isoform X1 [K17532]
- FZD5 (105298400): frizzled-5 [K02375]
- TSC1 (105298655): hamartin isoform X1 [K07206]
- AKT3 (105298702): RAC-gamma serine/threonine-protein kinase isoform X1 [K04456; EC 2.7.11.1]
- SLC7A5 (105298829): large neutral amino acids transporter small subunit 1 [K13780]
- CAB39L (105298866): calcium-binding protein 39-like [K08272]
- PRKAA2 (105298997): 5'-AMP-activated protein kinase catalytic subunit alpha-2 isoform X1 [K07198; EC 2.7.11.31]
- RAF1 (105299021): RAF proto-oncogene serine/threonine-protein kinase isoform X1 [K04366; EC 2.7.11.1]
- SEC13 (105299081): protein SEC13 homolog isoform X1 [K14004]
- PRKAA1 (105299096): 5'-AMP-activated protein kinase catalytic subunit alpha-1 [K07198; EC 2.7.11.31]
- RICTOR (105299101): rapamycin-insensitive companion of mTOR isoform X2 [K08267]
- 105299369: sodium-coupled neutral amino acid transporter 9-like [K14995]
- PIK3R1 (105299371): phosphatidylinositol 3-kinase regulatory subunit alpha isoform X3 [K02649]
- ULK1 (105299561): serine/threonine-protein kinase ULK1 isoform X1 [K21357; EC 2.7.11.1]
- FZD10 (105299568): frizzled-10 [K02842]
- FZD9 (105299684): frizzled-9 [K02842]
- LAMTOR4 (105299760): ragulator complex protein LAMTOR4 isoform X2 [K20399]
- WNT5A (105299863): protein Wnt-5a isoform X5 [K00444]
- WNT3A (105299958): protein Wnt-3a [K00312]
- WNT9A (105300002): protein Wnt-9a [K01064]
- 105300159: RAC-beta serine/threonine-protein kinase isoform X2 [K04456; EC 2.7.11.1]
- EIF4EBP1 (105300185): eukaryotic translation initiation factor 4E-binding protein 1 [K07205]
- ATP6V1C1 (105300870): V-type proton ATPase subunit C 1 isoform X1 [K02148]
- FZD6 (105300873): frizzled-6 isoform X1 [K02376]
- 105300915: cytosolic arginine sensor for mTORC1 subunit 1 [K23080]
- 105300951: cytosolic arginine sensor for mTORC1 subunit 1 [K23080]
- IKBKB (105301022): inhibitor of nuclear factor kappa-B kinase subunit beta [K07209; EC 2.7.11.10]
- RPTOR (105301186): regulatory-associated protein of mTOR [K07204]
- GSK3B (105301304): glycogen synthase kinase-3 beta isoform X1 [K03083; EC 2.7.11.26]
- AKT1S1 (105301726): proline-rich AKT1 substrate 1 isoform X2 [K16184]
- PRR5 (105302033): proline-rich protein 5 isoform X3 [K20411]
- WNT7B (105302044): protein Wnt-7b [K00572]
- RPS6KB1 (105302100): ribosomal protein S6 kinase beta-1 isoform X1 [K04688; EC 2.7.11.1]
- STK11 (105302230): LOW QUALITY PROTEIN: serine/threonine-protein kinase STK11 [K07298; EC 2.7.11.1]
- RHOA (105302383): transforming protein RhoA [K04513]
- EIF4B (105302672): eukaryotic translation initiation factor 4B isoform X2 [K03258]
- LRP6 (105302799): low-density lipoprotein receptor-related protein 6 [K03068]
- PDPK1 (105303144): 3-phosphoinositide-dependent protein kinase 1 [K06276; EC 2.7.11.1]
- WDR24 (105303273): GATOR complex protein WDR24 [K20408]
- TELO2 (105303305): telomere length regulation protein TEL2 homolog isoform X1 [K11137]
- TSC2 (105303335): LOW QUALITY PROTEIN: tuberin [K07207]
- MLST8 (105303344): target of rapamycin complex subunit LST8 isoform X1 [K08266]
- NPRL3 (105303369): GATOR complex protein NPRL3 [K20406]
- WNT3 (105303453): proto-oncogene Wnt-3 [K00312]
- WNT9B (105303454): protein Wnt-9b [K01064]
- FZD2 (105303480): frizzled-2 [K02235]
- 105303564: growth factor receptor-bound protein 10 [K20064]
- DVL1 (105303599): segment polarity protein dishevelled homolog DVL-1 [K02353]
- LAMTOR1 (105303660): ragulator complex protein LAMTOR1 [K20397]
- RHEB (105303777): GTP-binding protein Rheb [K07208]
- AKT1 (105303899): RAC-alpha serine/threonine-protein kinase [K04456; EC 2.7.11.1]
- ATP6V1A (105303967): V-type proton ATPase catalytic subunit A [K02145; EC 7.1.2.2]
- MAPK3 (105304566): mitogen-activated protein kinase 3 isoform X1 [K04371; EC 2.7.11.24]
- CHUK (105304619): inhibitor of nuclear factor kappa-B kinase subunit alpha isoform X1 [K04467; EC 2.7.11.10]
- WNT8B (105304667): protein Wnt-8b [K00714]
- TNF (105305325): tumor necrosis factor [K03156]
- ATP6V1G2 (105305327): V-type proton ATPase subunit G 2 [K02152]
- WDR59 (105305350): GATOR complex protein WDR59 isoform X1 [K20409]
- 105305812: sodium-coupled neutral amino acid transporter 9 [K14995]
- HRAS (105305933): GTPase HRas isoform X1 [K02833]
- EIF4E2 (105305994): eukaryotic translation initiation factor 4E type 2 isoform X1 [K03259]
- CAB39 (105306128): calcium-binding protein 39 [K08272]
- SEH1L (105306361): nucleoporin SEH1 isoform X1 [K14299]
- RRAGC (105306386): ras-related GTP-binding protein C [K16186]
- RPS6KB2 (105306550): ribosomal protein S6 kinase beta-2 isoform X1 [K04688; EC 2.7.11.1]
- LRP5 (105306578): low-density lipoprotein receptor-related protein 5 [K03068]
- MAP2K2 (105306744): dual specificity mitogen-activated protein kinase kinase 2 [K04369; EC 2.7.12.2]
- DVL3 (105307126): segment polarity protein dishevelled homolog DVL-3 isoform X1 [K02353]
- FZD8 (105307149): frizzled-8 [K02375]
- PIK3CD (105307215): phosphatidylinositol 4,5-bisphosphate 3-kinase catalytic subunit delta isoform isoform X1 [K00922; EC 2.7.1.153]
- 105307369: ribosomal protein S6 kinase alpha-2-like [K04373; EC 2.7.11.1]
- INSR (105307438): insulin receptor [K04527; EC 2.7.10.1]
- SKP2 (105307445): S-phase kinase-associated protein 2 isoform X2 [K03875]
- PIK3CA (105307575): phosphatidylinositol 4,5-bisphosphate 3-kinase catalytic subunit alpha isoform [K00922; EC 2.7.1.153]
- DEPDC5 (105308355): GATOR complex protein DEPDC5 [K20404]
- WNT2 (105308466): protein Wnt-2 [K00182]
- 105308818: protein kinase C beta type [K19662; EC 2.7.11.13]
- PIK3CB (105308956): phosphatidylinositol 4,5-bisphosphate 3-kinase catalytic subunit beta isoform isoform X2 [K00922; EC 2.7.1.153]
- RRAGB (105308979): ras-related GTP-binding protein B isoform X7 [K16185]
- PRKCG (105309462): protein kinase C gamma type [K19663; EC 2.7.11.13]
- SOS2 (105309535): son of sevenless homolog 2 [K03099]
- MAP2K1 (105309827): dual specificity mitogen-activated protein kinase kinase 1 isoform X1 [K04368; EC 2.7.12.2]
- ATP6V1D (105309961): V-type proton ATPase subunit D [K02149]
- IGF1 (105310714): insulin-like growth factor I isoform X3 [K05459]

Compounds on the reference map, across all species:
AMP; L-Arginine; L-Leucine; Phosphatidylinositol-3,4,5-trisphosphate

This pathway is mTOR signaling pathway - Pteropus vampyrus (large flying fox).
KEGG pathway pvp04150
Class: Environmental Information Processing > Signal transduction

The mammalian (mechanistic) target of rapamycin (mTOR) is a highly conserved serine/threonine protein kinase, which exists in two complexes termed mTOR complex 1 (mTORC1) and 2 (mTORC2). mTORC1 contains mTOR, Raptor, PRAS40, Deptor, mLST8, Tel2 and Tti1. mTORC1 is activated by the presence of growth factors, amino acids, energy status, stress and oxygen levels to regulate several biological processes, including lipid metabolism, autophagy, protein synthesis and ribosome biogenesis. On the other hand, mTORC2, which consists of mTOR, mSin1, Rictor, Protor, Deptor, mLST8, Tel2 and Tti1, responds to growth factors and controls cytoskeletal organization, metabolism and survival.

Related pathways:
- Glycerolipid metabolism; MAPK signaling pathway; Autophagy - animal; PI3K-Akt signaling pathway; AMPK signaling pathway; Regulation of actin cytoskeleton; Insulin signaling pathway
